Organism: Saccharum spontaneum
Source: MapMan bin assignment (PLAZA 5.0)

Genes assigned to this bin (5):
Sspon.03G0000450-1A, Sspon.05G0026520-1B, Sspon.03G0000450-2C, Sspon.03G0000450-3D, Sspon.05G0026520-2D

MapMan bin: Cell cycle organisation > organelle division > mitochondrion and peroxisome division > dynamin-like protein (DRP3)
Identifier: 13.6.2.1
Parent bin: Cell cycle organisation > organelle division > mitochondrion and peroxisome division
